EMBL GEMs Rhodococcus coprophilus NBRC 100603: Redox Metabolism
Organism: Rhodococcus coprophilus NBRC 100603
8 reactions and 12 genes.
The model file names no subsystems; reactions are grouped by the subsystem or pathway that their identifiers have in BiGG, VMH, KEGG or MetaCyc, so a group may be only a fragment of its pathway.

1. BMNMSHS
   Mycothiol (reduced) + Bimane -> 2 H+ + Bimane conjugated mycothiol (mtb)  (cytosol)

2. Cys-1D-myo-inositol 2-deoxy-D-glucopyranoside synthase (CIGAMS)
   ATP + L-Cysteine + 1D-myo-inositol 2-deoxy-D-glucopyranoside -> AMP + 2 H+ + Diphosphate + Cys-1D-myo-inositol 2-deoxy-D-glucopyranoside  (cytosol)
   Genes: WP_072698233.1

3. CYTBD2
   2 H+ [cytosol] + Menaquinol 8 [cytosol] + 0.5 O2 [cytosol] -> H2O [cytosol] + Menaquinone 8 [cytosol] + 2 H+ [extracellular space]
   Genes: WP_072701932.1 and WP_072701934.1 and WP_072701936.1 and WP_084722636.1

4. Formyl coa hydrolase (FCOAH2), EC 3.1.2.10
   Formyl-CoA + H2O -> CoA + Formate + H+  (cytosol)
   Genes: WP_072698439.1

5. MYCTR
   NADP+ + 2 Mycothiol (reduced) <-> H+ + NADPH + Mycothiol (oxidized - dimer)  (cytosol)
   Genes: WP_072698569.1

6. MYCTR2
   Oxidized glutathione + 2 Mycothiol (reduced) <-> 2 Reduced glutathione + Mycothiol (oxidized - dimer)  (cytosol)
   Genes: WP_072698569.1

7. Peroxidase (multiple substrates) (PRDX), EC 1.11.1.7
   Hydrogen peroxide + Methanol -> Formaldehyde + 2 H2O  (cytosol)
   Genes: WP_084722498.1

8. Aldehyde dehydrogenase  formaldehyde  NAD (ALDD1), EC 1.2.1.46
   Formaldehyde + H2O + NAD+ -> Formate + 2 H+ + NADH  (cytosol)
   Genes: WP_072698818.1 or WP_072699658.1 or WP_072702213.1 or WP_072703313.1

Genes: WP_072698818.1, WP_072699658.1, WP_072702213.1, WP_072703313.1, WP_072698233.1, WP_072701932.1, WP_072701934.1, WP_072701936.1, WP_084722636.1, WP_072698439.1, WP_072698569.1, WP_084722498.1